Pathway: Fluorobenzoate degradation - Bradyrhizobium symbiodeficiens
KEGG pathway bsym00364
Organism: Bradyrhizobium symbiodeficiens (Prokaryotes > Bacteria > Alphaproteobacteria > Bradyrhizobium)
Genes are placed on KEGG's reference pathway by orthology. The organism may not use every step.
Class: Metabolism > Xenobiotics biodegradation and metabolism

Reactions:
2-Bromomaleylacetate => 2-Maleylacetate. 2-Bromomaleylacetate + NADH + H+ <=> 2-Maleylacetate + NAD+ + Bromide (R07781, EC 1.3.1.32). Catalysed by maleylacetate reductase: CIT39_10025, CIT39_29590.
Bromoxynil => 3,5-Dibromo-4-hydroxybenzamide. Bromoxynil + H2O <=> 3,5-Dibromo-4-hydroxybenzamide (R07780, EC 4.2.1.84). Catalysed by nitrile hydratase subunit alpha: nthA (CIT39_14305); nitrile hydratase subunit beta: nthB (CIT39_14300).
5-Fluoromuconolactone => 2-Maleylacetate. 5-Fluoromuconolactone + H2O <=> 2-Maleylacetate + Hydrofluoric acid (R08120, EC 3.1.1.45). Catalysed by carboxymethylenebutenolidase: CIT39_24965, CIT39_02605, CIT39_30290, CIT39_22880, CIT39_05690.
3-Fluoro-cis,cis-muconate <=> 4-Fluoromuconolactone (R08116, EC 5.5.1.1). Catalysed by muconate cycloisomerase: CIT39_28700.
4-Fluoromuconolactone => 2-Maleylacetate. 4-Fluoromuconolactone + H2O <=> 2-Maleylacetate + Hydrofluoric acid (R08121, EC 3.1.1.45). Catalysed by carboxymethylenebutenolidase: CIT39_24965, CIT39_02605, CIT39_30290, CIT39_22880, CIT39_05690.
